A KEGG organism pathway
Organism: Pocillopora damicornis (lace coral) (Eukaryotes > Animals > other Eumetazoa > Cnidarians)
The steps and any description are KEGG's general ones. This genome's genes are matched to them by orthology.

Reactions:
Globoside => Globotriaosylceramide. H2O + Globoside <=> N-Acetyl-D-galactosamine + Globotriaosylceramide (R05963, EC 3.2.1.52). Catalysed by hexosaminidase: 113686510, 113666474, 113666476, 113669725, 113669726, 113669743, 113669747, 113669752.
Forssman antigen => Globoside. H2O + Forssman antigen <=> N-Acetyl-D-galactosamine + Globoside (R05966, EC 3.2.1.49). Catalysed by alpha-N-acetylgalactosaminidase: 113672725, 113672638, 113681613, 113681615.

Name of this pathway: Glycosphingolipid biosynthesis - globo and isoglobo series - Pocillopora damicornis (lace coral)
KEGG pathway pdam00603
Class: Metabolism > Glycan biosynthesis and metabolism
